Tricarboxylic acid cycle in Wylensekiella montiformis

Class: Carbohydrate metabolism. Proteins placed by automatic annotation (unreviewed entries).

Sub-pathway: succinate from succinyl-CoA (ligase route)
Step 1 of 1: succinate--CoA ligase (ADP-forming) (EC 6.2.1.5); succinate--CoA ligase (GDP-forming) (EC 6.2.1.4). Genes: sucD (FYJ78_11960, A0A6I2UZS4), sucC (FYJ78_11955, A0A6I2V0H9)
  succinate + ATP + CoA = succinyl-CoA + ADP + phosphate [RHEA:17661]
  GTP + succinate + CoA = succinyl-CoA + GDP + phosphate [RHEA:22120]
